# Lipid metabolism > glycerolipid biosynthesis > phosphatidylethanolamine > mitochondrial phosphatidylserine decarboxylation pathway > phosphatidylserine decarboxylase

Organism: Medicago truncatula
Source: MapMan bin assignment (PLAZA 5.0)

Genes assigned to this bin (1):
- Medtr5g012880

Identifier: 5.2.4.3.3
Parent bin: Lipid metabolism > glycerolipid biosynthesis > phosphatidylethanolamine > mitochondrial phosphatidylserine decarboxylation pathway
